Biotin biosynthesis in Streptantibioticus cattleyicolor NRRL 8057 = DSM 46488

Class: Cofactor biosynthesis. Proteins placed by automatic annotation (unreviewed entries).

Sub-pathway: 7,8-diaminononanoate from 8-amino-7-oxononanoate (SAM route)
Step 1 of 1: adenosylmethionine--8-amino-7-oxononanoate transaminase (EC 2.6.1.62). Genes: bioA (SCATT_03610, F8JPP0)
  (8S)-8-amino-7-oxononanoate + S-adenosyl-L-methionine = S-adenosyl-4-methylsulfanyl-2-oxobutanoate + (7R,8S)-7,8-diammoniononanoate [RHEA:16861]

Sub-pathway: biotin from 7,8-diaminononanoate
Step 1 of 2: dethiobiotin synthase (EC 6.3.3.3). Genes: bioD (SCATT_p04260, F8JJV5), bioD (SCATT_03620, F8JPP1)
  (7R,8S)-7,8-diammoniononanoate + CO2 + ATP = (4R,5S)-dethiobiotin + ADP + phosphate + 3 H(+) [RHEA:15805]
Step 2 of 2: biotin synthase (EC 2.8.1.6). Genes: bioB (SCATT_p04250, F8JJV6), bioB (SCATT_03600, F8JPN9)
  (4R,5S)-dethiobiotin + (sulfur carrier)-SH + 2 reduced [2Fe-2S]-[ferredoxin] + 2 S-adenosyl-L-methionine = (sulfur carrier)-H + biotin + 2 5'-deoxyadenosine + 2 L-methionine + 2 oxidized [2Fe-2S]-[ferredoxin] [RHEA:22060]
